A KEGG organism pathway
Organism: Nonomuraea phyllanthi (Prokaryotes > Bacteria > Actinomycetota > Nonomuraea)
Derived from the reference map by orthology, which does not show that the pathway is active here.

[Genes]
- rpoB (GBF35_04700): DNA-directed RNA polymerase subunit beta [K03043; EC 2.7.7.6]
- rpoB (GBF35_48975): DNA-directed RNA polymerase subunit beta [K03043; EC 2.7.7.6]
- GBF35_04705: DNA-directed RNA polymerase subunit beta' [K03046; EC 2.7.7.6]
- GBF35_04880: DNA-directed RNA polymerase subunit alpha [K03040; EC 2.7.7.6]
- GBF35_18110: DNA-directed RNA polymerase subunit omega [K03060; EC 2.7.7.6]

This pathway is RNA polymerase - Nonomuraea phyllanthi.
KEGG pathway now03020
Class: Genetic Information Processing > Transcription
